Beta-alanine metabolism in Bifidobacterium longum subsp infantis BT1
Subsystem of AGORA2 Bifidobacterium longum subsp infantis BT1, a genome-scale metabolic model of Bifidobacterium longum subsp infantis BT1, version 2.01. It holds 4 reactions and 1 gene.

reaction | equation | compartment | EC | gene rule | PMID
Aminobutyraldehyde Dehydrogenase | 4-Aminobutanal + Water + Nicotinamide adenine dinucleotide → 4-Aminobutanoate + 2 proton + Nicotinamide adenine dinucleotide - reduced | cytosol | 1.2.1.-, 1.2.1.19, 1.2.1.3 | Bifidobacterium_longum_subsp_infantis_BT1__.RAST.CDS.32 | -
4-Aminobutyraldehyde:nad[c]+ oxidoreductase | 4-Aminobutanal + Water + Nicotinamide adenine dinucleotide phosphate ⇌ 4-Aminobutanoate + 2 proton + Nicotinamide adenine dinucleotide phosphate - reduced | cytosol | 1.2.1.3 | Bifidobacterium_longum_subsp_infantis_BT1__.RAST.CDS.32 | -
Aspartate 1-Decarboxylase | L-aspartate + proton → beta-alanine + Carbon dioxide | cytosol | 4.1.1.11, 4.1.1.15 | - | -
Beta-Aminopropion Aldehyde:NAD+ Oxidoreductase | beta-Aminopropion aldehyde + Water + Nicotinamide adenine dinucleotide → beta-alanine + 2 proton + Nicotinamide adenine dinucleotide - reduced | cytosol | - | Bifidobacterium_longum_subsp_infantis_BT1__.RAST.CDS.32 | -